Gene list: KEGG_RUVB-LIKE_PROTEIN_1_(PONTIN_52)
Species: Populus trichocarpa
Database: PlantGSEA
Description: RuvB-like protein 1 (pontin 52)

Genes (1):
- Potri.004G199100
